# Pantothenate and CoA biosynthesis - Campylobacter cuniculorum
KEGG pathway ccun00770
Organism: Campylobacter cuniculorum (Prokaryotes > Bacteria > Campylobacterota > Campylobacter)
The steps and any description are KEGG's general ones. This genome's genes are matched to them by orthology.
Class: Metabolism > Metabolism of cofactors and vitamins

## Coenzyme A biosynthesis, pantothenate => CoA (module M00120, complete in this genome)
(1) Pantothenate => D-4'-Phosphopantothenate. ATP + Pantothenate <=> ADP + D-4'-Phosphopantothenate (R03018, EC 2.7.1.33). Catalysed by type III pantothenate kinase: coaX (CCUN_0166).
(2) D-4'-Phosphopantothenate => (R)-4'-Phosphopantothenoyl-L-cysteine. CTP + D-4'-Phosphopantothenate + L-Cysteine <=> CMP + Diphosphate + (R)-4'-Phosphopantothenoyl-L-cysteine (R04231, EC 6.3.2.5). Catalysed by phosphopantothenoylcysteine decarboxylase / phosphopantothenate---cysteine ligase: dfp (CCUN_0815).
(3) (R)-4'-Phosphopantothenoyl-L-cysteine => Pantetheine 4'-phosphate. (R)-4'-Phosphopantothenoyl-L-cysteine <=> Pantetheine 4'-phosphate + CO2 (R03269, EC 4.1.1.36). Catalysed by phosphopantothenoylcysteine decarboxylase / phosphopantothenate---cysteine ligase: dfp.
(4) Pantetheine 4'-phosphate <=> Dephospho-CoA. ATP + Pantetheine 4'-phosphate <=> Diphosphate + Dephospho-CoA (R03035, EC 2.7.7.3). Catalysed by pantetheine-phosphate adenylyltransferase: coaD (CCUN_0901).
(5) Dephospho-CoA => CoA. ATP + Dephospho-CoA <=> ADP + CoA (R00130, EC 2.7.1.24). Catalysed by dephospho-CoA kinase: coaE (CCUN_0752).

## Pantothenate biosynthesis, valine/L-aspartate => pantothenate (module M00119, partly present)
(1) L-Valine <=> 3-Methyl-2-oxobutanoic acid. L-Valine + 2-Oxoglutarate <=> 3-Methyl-2-oxobutanoic acid + L-Glutamate (R01214, EC 2.6.1.42). Catalysed by branched-chain amino acid aminotransferase: ilvE (CCUN_1705).
(2) 3-Methyl-2-oxobutanoic acid => 2-Dehydropantoate. 5,10-Methylenetetrahydrofolate + 3-Methyl-2-oxobutanoic acid + H2O <=> Tetrahydrofolate + 2-Dehydropantoate (R01226, EC 2.1.2.11). Catalysed by 3-methyl-2-oxobutanoate hydroxymethyltransferase: panB (CCUN_1134).
(3) 2-Dehydropantoate <=> (R)-Pantoate. Reaction R02472. No gene is listed for this step.
(4) New starting compound: L-Aspartate => beta-Alanine. L-Aspartate <=> beta-Alanine + CO2 (R00489, EC 4.1.1.11). Catalysed by aspartate 1-decarboxylase: panD (CCUN_1136).
(5) (R)-Pantoate + beta-Alanine => Pantothenate. ATP + (R)-Pantoate + beta-Alanine <=> AMP + Diphosphate + Pantothenate (R02473, EC 6.3.2.1). Catalysed by pantoate--beta-alanine ligase: panC (CCUN_1135).

## Further reactions
* CoA + Apo-[acyl-carrier protein] => Acyl-carrier protein + Adenosine 3',5'-bisphosphate. CoA + Apo-[acyl-carrier protein] <=> Adenosine 3',5'-bisphosphate + Acyl-carrier protein (R01625, EC 2.7.8.7). Catalysed by holo-[acyl-carrier protein] synthase: acpS (CCUN_0554).
* Pyruvate => (S)-2-Acetolactate. (S)-2-Acetolactate + CO2 <=> 2 Pyruvate (R00226, EC 2.2.1.6). Catalysed by acetolactate synthase I/II/III large subunit: ilvI (CCUN_1496); acetolactate synthase I/III small subunit: ilvH (CCUN_1495).
* (S)-2-Acetolactate => (R)-2,3-Dihydroxy-3-methylbutanoate. (R)-2,3-Dihydroxy-3-methylbutanoate + NADP+ <=> (S)-2-Acetolactate + NADPH + H+ (R04439, EC 1.1.1.86). Catalysed by ketol-acid reductoisomerase: ilvC (CCUN_1481).
* (R)-2,3-Dihydroxy-3-methylbutanoate => 3-Methyl-2-oxobutanoic acid. (R)-2,3-Dihydroxy-3-methylbutanoate <=> 3-Methyl-2-oxobutanoic acid + H2O (R04441, EC 4.2.1.9). Catalysed by dihydroxy-acid dehydratase: ilvD (CCUN_0036).
* Pantetheine => Pantetheine 4'-phosphate. ATP + Pantetheine <=> ADP + Pantetheine 4'-phosphate (R02971, EC 2.7.1.33). Catalysed by type III pantothenate kinase: coaX.
* N-((R)-Pantothenoyl)-L-cysteine => (R)-4'-Phosphopantothenoyl-L-cysteine. ATP + N-((R)-Pantothenoyl)-L-cysteine <=> ADP + (R)-4'-Phosphopantothenoyl-L-cysteine (R04391, EC 2.7.1.33). Catalysed by type III pantothenate kinase: coaX.

## Modules complete in this genome
* Valine/isoleucine biosynthesis, pyruvate => valine / 2-oxobutanoate => isoleucine (M00019)
* Coenzyme A biosynthesis, pantothenate => CoA (M00120)
